Trim34b
Organism: Mus musculus (translated from human by orthology)
Evidence: text mining, prediction, high-throughput screens or automatic expansion of pathway diagrams; not curated as such by hand
Identifier: K7N6K2
Protein name: E3 ubiquitin-protein ligase TRIM34B

Text-mined or predicted regulation:
- Transcription factors without a cited paper, each regulates transcription of Trim34b: Foxa1, Gata2, Gata3, Tfap2c [PAZAR, DoRothEA confidence D]; Spi1, Stat1 [ENCODE-proximal]